Organism: Fulvimonas soli. Proteins placed by automatic annotation (unreviewed entries).

Sub-pathway: glutaryl-CoA from L-lysine
Step 6 of 6: dihydrolipoyllysine-residue succinyltransferase (EC 2.3.1.61). Genes: C7456_104272 (A0A316II37)
  N(6)-[(R)-dihydrolipoyl]-L-lysyl-[protein] + succinyl-CoA = N(6)-[(R)-S(8)-succinyldihydrolipoyl]-L-lysyl-[protein] + CoA [RHEA:15213]

Pathway: L-lysine degradation via saccharopine pathway (amino-acid degradation) in Fulvimonas soli.
